L-lysine biosynthesis via DAP pathway in Mycobacterium parmense

Class: Amino-acid biosynthesis. Proteins placed by automatic annotation (unreviewed entries).

Sub-pathway: (S)-tetrahydrodipicolinate from L-aspartate
Step 1 of 4: aspartate kinase (EC 2.7.2.4). Genes: ask (MPRM_42170, A0A7I7YYQ9)
  L-aspartate + ATP = 4-phospho-L-aspartate + ADP [RHEA:23776]
Step 2 of 4: aspartate-semialdehyde dehydrogenase (EC 1.2.1.11). Genes: asd (MPRM_42180, A0A7I7Z037)
  L-aspartate 4-semialdehyde + phosphate + NADP(+) = 4-phospho-L-aspartate + NADPH + H(+) [RHEA:24284]
Step 3 of 4: 4-hydroxy-tetrahydrodipicolinate synthase (EC 4.3.3.7). Genes: dapA (MPRM_22000, A0A7I7YT75)
  L-aspartate 4-semialdehyde + pyruvate = (2S,4S)-4-hydroxy-2,3,4,5-tetrahydrodipicolinate + H2O + H(+) [RHEA:34171]
Step 4 of 4: 4-hydroxy-tetrahydrodipicolinate reductase (EC 1.17.1.8). Genes: dapB_5 (MPRM_22170, A0A7I7YSU3)
  (S)-2,3,4,5-tetrahydrodipicolinate + NAD(+) + H2O = (2S,4S)-4-hydroxy-2,3,4,5-tetrahydrodipicolinate + NADH + H(+) [RHEA:35323]
  (S)-2,3,4,5-tetrahydrodipicolinate + NADP(+) + H2O = (2S,4S)-4-hydroxy-2,3,4,5-tetrahydrodipicolinate + NADPH + H(+) [RHEA:35331]

Sub-pathway: LL-2,6-diaminopimelate from (S)-tetrahydrodipicolinate (succinylase route)
Step 1 of 3: 2,3,4,5-tetrahydropyridine-2,6-dicarboxylate N-succinyltransferase (EC 2.3.1.117). Genes: dapD (MPRM_01690, A0A7I7YM12)
  (S)-2,3,4,5-tetrahydrodipicolinate + succinyl-CoA + H2O = (S)-2-succinylamino-6-oxoheptanedioate + CoA [RHEA:17325]

Sub-pathway: DL-2,6-diaminopimelate from LL-2,6-diaminopimelate
Step 1 of 1: diaminopimelate epimerase (EC 5.1.1.7). Genes: dapF (MPRM_21750, A0A7I7YV78)
  (2S,6S)-2,6-diaminopimelate = meso-2,6-diaminopimelate [RHEA:15393]

Sub-pathway: L-lysine from DL-2,6-diaminopimelate
Step 1 of 1: diaminopimelate decarboxylase (EC 4.1.1.20). Genes: lysA_1 (MPRM_02630, A0A7I7YP98)
  meso-2,6-diaminopimelate + H(+) = L-lysine + CO2 [RHEA:15101]
